A KEGG organism pathway
Organism: Herpailurus yagouaroundi (jaguarundi) (Eukaryotes > Animals > Mammals > Carnivora)
The steps and any description are KEGG's general ones. This genome's genes are matched to them by orthology.

## Interactions and regulation (reference wiring, genes placed by orthology)
  TNF activates TNFRSF1A.
  TNFRSF1A indirectly activates NFKB1/RELA.
  NFKB1/RELA induces expression of IL6.
  IL6 activates IL6R.
  IL6R indirectly induces expression of SOCS3.
  SOCS3 inhibits IRS1/IRS2.
  IRS1/IRS2 activates PIK3CD group (PIK3CD, PIK3CB, PIK3CA, PIK3R2, PIK3R1, PIK3R3).
  PIK3CD group indirectly activates AKT2/AKT3/AKT1.
  AKT2/AKT3/AKT1 inhibits GSK3A/GSK3B by phosphorylation.
  INS activates INSR.
  INSR activates IRS1/IRS2.
  LEP activates LEPR.
  LEPR indirectly activates PRKAA2 group (PRKAA2, PRKAA1, PRKAB1, PRKAB2, PRKAG2, PRKAG3, PRKAG1).
  D-Glucose activates MLXIP/MLXIPL/MLX.
  MLXIP/MLXIPL/MLX induces expression of PKLR.
  NR1H3 binds RXRA.
  The complex of NR1H3 + RXRA induces expression of SREBF1.
  ADIPOQ activates ADIPOR1/ADIPOR2.
  ADIPOQ indirectly activates PPARA.
  ADIPOR1/ADIPOR2 indirectly activates PRKAA2 group.
  PPARA binds RXRA.
  Fatty acid indirectly activates PPARA, CDC42/121017794 [CDC42], RAC1, TNF, ERN1 and EIF2AK3.
  Fatty acid activates FASLG.
  TNF indirectly activates MAPK9/MAPK10/MAPK8.
  MAPK9/MAPK10/MAPK8 activates ITCH by phosphorylation.
  ITCH indirectly activates CASP8.
  CASP8 activates BID.
  BID indirectly activates CYCS group (CYCS, 121030343 [CYC], 121034013 [CYC], 121034919 [CYC]).
  CYCS group indirectly activates CASP3 and CASP7.
  RAC1 activates MAP3K11.
  MAP3K11 indirectly activates MAPK9/MAPK10/MAPK8.
  MAPK9/MAPK10/MAPK8 activates FOS/JUN.
  CDC42/121017794 [CDC42] activates MAP3K11.
  EIF2AK3 phosphorylates EIF2S1.
  EIF2S1 activates ATF4.
  ATF4 activates DDIT3.
  DDIT3 activates BCL2L11.
  BCL2L11 activates BAX.
  ERN1 activates TRAF2 and XBP1.
  XBP1 induces expression of CEBPA.
  TRAF2 activates MAP3K5 and IKBKB.
  MAP3K5 activates MAPK9/MAPK10/MAPK8.
  IKBKB activates NFKB1/RELA.
  NFKB1/RELA induces expression of IL1A/IL1B and TNF.
  FASLG activates FAS.
  FAS indirectly activates CASP8.

## Genes
  SDHA (121021783): succinate dehydrogenase [ubiquinone] flavoprotein subunit, mitochondrial isoform X1 [K00234; EC 1.3.5.1]
  SDHB (121021883): succinate dehydrogenase [ubiquinone] iron-sulfur subunit, mitochondrial [K00235; EC 1.3.5.1]
  SDHC (121015470): succinate dehydrogenase cytochrome b560 subunit, mitochondrial [K00236]
  SDHD (121035386): succinate dehydrogenase [ubiquinone] cytochrome b small subunit, mitochondrial isoform X1 [K00237]
  121042025: succinate dehydrogenase (ubiquinone) membrane anchor subunit [K00237]
  UQCRFS1 (121024703): ubiquinol-cytochrome c reductase iron-sulfur subunit [K00411; EC 7.1.1.8]
  CYTB (26129881): cytochrome b [K00412]
  CYC1 (121043133): ubiquinol-cytochrome c reductase cytochrome c1 subunit [K00413]
  UQCRC1 (121011166): ubiquinol-cytochrome c reductase core subunit 1 [K00414]
  UQCRC2 (121019403): ubiquinol-cytochrome c reductase core subunit 2 [K00415]
  UQCRH (121027060): ubiquinol-cytochrome c reductase subunit 6 [K00416]
  121027103: ubiquinol-cytochrome c reductase subunit 7 [K00417]
  UQCRB (121042730): ubiquinol-cytochrome c reductase subunit 7 [K00417]
  UQCRQ (121010691): ubiquinol-cytochrome c reductase subunit 8 [K00418]
  UQCR10 (121022686): ubiquinol-cytochrome c reductase subunit 9 [K00419]
  UQCR11 (121021430): ubiquinol-cytochrome c reductase subunit 10 [K00420]
  121038261: ubiquinol-cytochrome c reductase subunit 10 [K00420]
  PIK3CD (121020585): phosphatidylinositol 4,5-bisphosphate 3-kinase catalytic subunit delta isoform isoform X1 [K00922; EC 2.7.1.153]
  PIK3CB (121033733): phosphatidylinositol 4,5-bisphosphate 3-kinase catalytic subunit beta isoform [K00922; EC 2.7.1.153]
  PIK3CA (121034018): phosphatidylinositol 4,5-bisphosphate 3-kinase catalytic subunit alpha isoform [K00922; EC 2.7.1.153]
  BAX (121018751): apoptosis regulator BAX isoform X1 [K02159]
  CASP3 (121039672): caspase-3 isoform X1 [K02187; EC 3.4.22.56]
  COX1 (26129872): cytochrome c oxidase subunit I [K02256; EC 7.1.1.9]
  COX2 (26129874): cytochrome c oxidase subunit II [K02261]
  COX3 (26129852): cytochrome c oxidase subunit III [K02262]
  COX4I1 (121009893): cytochrome c oxidase subunit 4 [K02263]
  COX4I2 (121012342): cytochrome c oxidase subunit 4 [K02263]
  COX5A (121042004): cytochrome c oxidase subunit 5a [K02264]
  121016298: cytochrome c oxidase subunit 5b [K02265]
  COX5B (121016389): cytochrome c oxidase subunit 5b [K02265]
  121028847: cytochrome c oxidase subunit 5b [K02265]
  COX6A1 (121010229): cytochrome c oxidase subunit 6a [K02266]
  COX6A2 (121022994): cytochrome c oxidase subunit 6a [K02266]
  COX6B1 (121011557): cytochrome c oxidase subunit 6b [K02267]
  121019824: cytochrome c oxidase subunit 6b [K02267]
  COX6B2 (121023356): cytochrome c oxidase subunit 6b [K02267]
  121025521: cytochrome c oxidase subunit 6b [K02267]
  COX6C (121042768): cytochrome c oxidase subunit 6c [K02268]
  COX7A1 (121011523): cytochrome c oxidase subunit 7a [K02270]
  COX7A2 (121029678): cytochrome c oxidase subunit 7a [K02270]
  COX7A2L (121044392): cytochrome c oxidase subunit 7a [K02270]
  COX7B (121025331): cytochrome c oxidase subunit 7b [K02271]
  COX7B2 (121036249): cytochrome c oxidase subunit 7b [K02271]
  121012356: cytochrome c oxidase subunit 7c [K02272]
  COX7C (121013570): cytochrome c oxidase subunit 7c [K02272]
  COX8A (121023724): cytochrome c oxidase subunit 8 [K02273]
  NFKB1 (121031875): nuclear factor NF-kappa-B p105 subunit isoform X1 [K02580]
  PIK3R2 (121011002): phosphatidylinositol 3-kinase regulatory subunit beta [K02649]
  PIK3R1 (121014969): phosphatidylinositol 3-kinase regulatory subunit alpha isoform X1 [K02649]
  PIK3R3 (121027050): phosphatidylinositol 3-kinase regulatory subunit gamma [K02649]
  GSK3B (121036286): glycogen synthase kinase-3 beta isoform X1 [K03083; EC 2.7.11.26]
  TNF (121022312): tumor necrosis factor [K03156]
  TNFRSF1A (121021982): tumor necrosis factor receptor superfamily member 1A isoform X1 [K03158]
  TRAF2 (121020261): TNF receptor-associated factor 2 isoform X1 [K03173; EC 2.3.2.27]
  EIF2S1 (121031936): eukaryotic translation initiation factor 2 subunit 1 [K03237]
  NDUFS1 (121030961): NADH-ubiquinone oxidoreductase 75 kDa subunit, mitochondrial [K03934; EC 7.1.1.2]
  NDUFS2 (121015474): NADH dehydrogenase [ubiquinone] iron-sulfur protein 2, mitochondrial [K03935; EC 7.1.1.2]
  NDUFS3 (121043437): NADH dehydrogenase [ubiquinone] iron-sulfur protein 3, mitochondrial [K03936; EC 7.1.1.2]
  NDUFS4 (121044517): NADH dehydrogenase [ubiquinone] iron-sulfur protein 4, mitochondrial isoform X1 [K03937]
  NDUFS5 (121026899): NADH dehydrogenase [ubiquinone] iron-sulfur protein 5 [K03938]
  NDUFS6 (121042216): NADH dehydrogenase [ubiquinone] iron-sulfur protein 6, mitochondrial [K03939]
  NDUFS7 (121021303): NADH dehydrogenase [ubiquinone] iron-sulfur protein 7, mitochondrial [K03940; EC 7.1.1.2]
  NDUFS8 (121023907): NADH dehydrogenase [ubiquinone] iron-sulfur protein 8, mitochondrial [K03941; EC 7.1.1.2]
  NDUFV1 (121023971): NADH dehydrogenase [ubiquinone] flavoprotein 1, mitochondrial [K03942; EC 7.1.1.2]
  NDUFV2 (121033178): NADH dehydrogenase [ubiquinone] flavoprotein 2, mitochondrial [K03943; EC 7.1.1.2]
  NDUFV3 (121035897): NADH dehydrogenase [ubiquinone] flavoprotein 3, mitochondrial isoform X1 [K03944]
  121013658: NADH dehydrogenase (ubiquinone) 1 alpha subcomplex subunit 1 [K03945]
  NDUFA1 (121025390): NADH dehydrogenase [ubiquinone] 1 alpha subcomplex subunit 1 [K03945]
  NDUFA2 (121010824): NADH dehydrogenase [ubiquinone] 1 alpha subcomplex subunit 2 [K03946]
  NDUFA3 (121018850): NADH dehydrogenase [ubiquinone] 1 alpha subcomplex subunit 3 isoform X1 [K03947]
  121031307: NADH dehydrogenase (ubiquinone) 1 alpha subcomplex subunit 3 [K03947]
  121026766: NADH dehydrogenase (ubiquinone) 1 alpha subcomplex subunit 4 [K03948]
  121026789: NADH dehydrogenase (ubiquinone) 1 alpha subcomplex subunit 4 [K03948]
  COXFA4L2 (121040888): NADH dehydrogenase [ubiquinone] 1 alpha subcomplex subunit 4-like 2 [K03948]
  NDUFA5 (121028407): NADH dehydrogenase [ubiquinone] 1 alpha subcomplex subunit 5 isoform X1 [K03949]
  NDUFA6 (121040247): NADH dehydrogenase [ubiquinone] 1 alpha subcomplex subunit 6 [K03950]
  NDUFA7 (121013887): NADH dehydrogenase [ubiquinone] 1 alpha subcomplex subunit 7 [K03951]
  NDUFA8 (121034940): NADH dehydrogenase [ubiquinone] 1 alpha subcomplex subunit 8 [K03952]
  NDUFA9 (121022026): NADH dehydrogenase [ubiquinone] 1 alpha subcomplex subunit 9, mitochondrial [K03953]
  NDUFA10 (121014343): NADH dehydrogenase [ubiquinone] 1 alpha subcomplex subunit 10, mitochondrial isoform X1 [K03954]
  NDUFAB1 (121019380): acyl carrier protein, mitochondrial [K03955]
  121044712: NADH dehydrogenase (ubiquinone) 1 alpha/beta subcomplex 1, acyl-carrier protein [K03955]
  NDUFA11 (121021313): NADH dehydrogenase [ubiquinone] 1 alpha subcomplex subunit 11 [K03956]
  121017835: NADH dehydrogenase (ubiquinone) 1 beta subcomplex subunit 1 [K03957]
  NDUFB1 (121032405): NADH dehydrogenase [ubiquinone] 1 beta subcomplex subunit 1 [K03957]
  121033545: NADH dehydrogenase (ubiquinone) 1 beta subcomplex subunit 1 [K03957]
  NDUFB2 (121028242): NADH dehydrogenase [ubiquinone] 1 beta subcomplex subunit 2, mitochondrial [K03958]
  NDUFB3 (121030905): NADH dehydrogenase [ubiquinone] 1 beta subcomplex subunit 3 isoform X1 [K03959]
  NDUFB4 (121036296): NADH dehydrogenase [ubiquinone] 1 beta subcomplex subunit 4 isoform X1 [K03960]
  NDUFB5 (121034026): NADH dehydrogenase [ubiquinone] 1 beta subcomplex subunit 5, mitochondrial isoform X1 [K03961]
  NDUFB6 (121034562): NADH dehydrogenase [ubiquinone] 1 beta subcomplex subunit 6 [K03962]
  NDUFB7 (121024689): NADH dehydrogenase [ubiquinone] 1 beta subcomplex subunit 7 [K03963]
  NDUFB8 (121037114): NADH dehydrogenase [ubiquinone] 1 beta subcomplex subunit 8, mitochondrial isoform X1 [K03964]
  NDUFB9 (121042958): NADH dehydrogenase [ubiquinone] 1 beta subcomplex subunit 9 isoform X1 [K03965]
  NDUFB10 (121019699): NADH dehydrogenase [ubiquinone] 1 beta subcomplex subunit 10 [K03966]
  NDUFC1 (121029544): NADH dehydrogenase [ubiquinone] 1 subunit C1, mitochondrial [K03967]
  NDUFC2 (121039342): NADH dehydrogenase [ubiquinone] 1 subunit C2 [K03968]
  ATF4 (121040318): cyclic AMP-dependent transcription factor ATF-4 [K04374]
  FOS (121032071): proto-oncogene c-Fos [K04379]
  IL1A (121044461): interleukin-1 alpha isoform X1 [K04383]
  FASLG (121015025): tumor necrosis factor ligand superfamily member 6 [K04389]
  FAS (121016588): tumor necrosis factor receptor superfamily member 6 isoform X1 [K04390]
  RAC1 (121017559): ras-related C3 botulinum toxin substrate 1 isoform X1 [K04392]
  121017794: cell division control protein 42 homolog [K04393]
  CDC42 (121022813): cell division control protein 42 homolog isoform X1 [K04393]
  CASP7 (121037247): caspase-7 isoform X1 [K04397; EC 3.4.22.60]
  CASP8 (121030909): caspase-8 [K04398; EC 3.4.22.61]
  MAP3K11 (121023958): mitogen-activated protein kinase kinase kinase 11 [K04419; EC 2.7.11.25]
  MAP3K5 (121013412): mitogen-activated protein kinase kinase kinase 5 isoform X1 [K04426; EC 2.7.11.25]
  MAPK9 (121010516): mitogen-activated protein kinase 9 isoform X1 [K04440; EC 2.7.11.24]
  MAPK10 (121033019): mitogen-activated protein kinase 10 isoform X1 [K04440; EC 2.7.11.24]
  MAPK8 (121036923): mitogen-activated protein kinase 8 isoform X1 [K04440; EC 2.7.11.24]
  MAPK11 (121024845): mitogen-activated protein kinase 11 [K04441; EC 2.7.11.24]
  MAPK14 (121029354): mitogen-activated protein kinase 14 isoform X1 [K04441; EC 2.7.11.24]
  MAPK13 (121029356): mitogen-activated protein kinase 13 isoform X1 [K04441; EC 2.7.11.24]
  MAPK12 (121040120): mitogen-activated protein kinase 12 [K04441; EC 2.7.11.24]
  JUN (121027214): transcription factor AP-1 [K04448]
  DDIT3 (121040880): DNA damage-inducible transcript 3 protein [K04452]
  AKT2 (121011444): RAC-beta serine/threonine-protein kinase isoform X1 [K04456; EC 2.7.11.1]
  AKT3 (121015111): RAC-gamma serine/threonine-protein kinase isoform X1 [K04456; EC 2.7.11.1]
  AKT1 (121032358): RAC-alpha serine/threonine-protein kinase isoform X1 [K04456; EC 2.7.11.1]
  IL1B (121044460): interleukin-1 beta [K04519]
  INS (121023965): insulin [K04526]
  INSR (121013826): insulin receptor [K04527; EC 2.7.10.1]
  SOCS3 (121024518): suppressor of cytokine signaling 3 [K04696]
  BID (121021909): BH3-interacting domain death agonist [K04726]
  RELA (121023959): transcription factor p65 [K04735]
  IL6R (121015466): interleukin-6 receptor subunit alpha [K05055]
  LEPR (121027263): leptin receptor isoform X1 [K05062]
  IL6 (121028638): interleukin-6 isoform X1 [K05405]
  LEP (121028379): leptin [K05424]
  ITCH (121012287): E3 ubiquitin-protein ligase Itchy homolog isoform X1 [K05632; EC 2.3.2.26]
  IRS2 (121024217): insulin receptor substrate 2 [K07187]
  SREBF1 (121015802): sterol regulatory element-binding protein 1 isoform X1 [K07197]
  PRKAA2 (121027198): 5'-AMP-activated protein kinase catalytic subunit alpha-2 [K07198; EC 2.7.11.31]
  PRKAA1 (121043998): 5'-AMP-activated protein kinase catalytic subunit alpha-1 isoform X1 [K07198; EC 2.7.11.31]
  PRKAB1 (121010247): 5'-AMP-activated protein kinase subunit beta-1 [K07199]
  PRKAB2 (121021821): 5'-AMP-activated protein kinase subunit beta-2 isoform X1 [K07199]
  PRKAG2 (121022970): 5'-AMP-activated protein kinase subunit gamma-2 isoform X1 [K07200]
  PRKAG3 (121031080): 5'-AMP-activated protein kinase subunit gamma-3 isoform X1 [K07200]
  PRKAG1 (121038634): 5'-AMP-activated protein kinase subunit gamma-1 isoform X1 [K07200]
  IKBKB (121012848): inhibitor of nuclear factor kappa-B kinase subunit beta isoform X1 [K07209; EC 2.7.11.10]
  PPARA (121040167): peroxisome proliferator-activated receptor alpha [K07294]
  ADIPOQ (121034128): adiponectin isoform X1 [K07296]
  ADIPOR1 (121021591): adiponectin receptor protein 1 [K07297]
  ADIPOR2 (121022122): adiponectin receptor protein 2 [K07297]
  CYP2E1 (121037436): cytochrome P450 family 2 subfamily E1 [K07415; EC 1.14.14.-]
  RXRA (121021222): retinoic acid receptor RXR-alpha isoform X1 [K08524]
  PPARG (121041247): peroxisome proliferator-activated receptor gamma isoform X1 [K08530]
  NR1H3 (121043456): oxysterols receptor LXR-alpha isoform X1 [K08536]
  CYCS (121028606): cytochrome c [K08738]
  121030343: cytochrome c [K08738]
  121034013: cytochrome c [K08738]
  121034919: cytochrome c [K08738]
  GSK3A (121018512): glycogen synthase kinase-3 alpha [K08822; EC 2.7.11.26]
  ERN1 (121015275): serine/threonine-protein kinase/endoribonuclease IRE1 isoform X1 [K08852; EC 2.7.11.1, 3.1.26.-]
  EIF2AK3 (121044477): eukaryotic translation initiation factor 2-alpha kinase 3 isoform X1 [K08860; EC 2.7.11.1]
  XBP1 (121022649): LOW QUALITY PROTEIN: X-box-binding protein 1 [K09027]
  CEBPA (121011621): CCAAT/enhancer binding protein (C/EBP), alpha [K09055]
  MLXIP (121010364): MAX-like protein X [K09113]
  MLXIPL (121017727): MAX-like protein X [K09113]
  MLX (121045031): MAX-like protein X [K09113]
  121034438: interleukin 8 [K10030]
  CXCL8 (121034479): interleukin-8 [K10030]
  NDUFB11 (121026083): NADH dehydrogenase [ubiquinone] 1 beta subcomplex subunit 11, mitochondrial [K11351]
  121037531: NADH dehydrogenase (ubiquinone) 1 alpha subcomplex subunit 12 [K11352]
  NDUFA12 (121040597): NADH dehydrogenase [ubiquinone] 1 alpha subcomplex subunit 12 [K11352]
  NDUFA13 (121011065): NADH dehydrogenase [ubiquinone] 1 alpha subcomplex subunit 13 [K11353]
  PKLR (121015639): pyruvate kinase PKLR isoform X1 [K12406; EC 2.7.1.40]
  TGFB1 (121018482): transforming growth factor beta-1 proprotein isoform X1 [K13375]
  IRS1 (121014485): insulin receptor substrate 1 [K16172]
  BCL2L11 (121044434): bcl-2-like protein 11 isoform X1 [K16341]

Name of this pathway: Non-alcoholic fatty liver disease - Herpailurus yagouaroundi (jaguarundi)
KEGG pathway pyu04932
Class: Human Diseases > Endocrine and metabolic disease
